Organism: Dianthus caryophyllus
Source: CarnationCyc enzyme list, placed on PMN pathways by enzyme name (computationally predicted pathway/genome database)

Steps:
1. H+ + prenyl diphosphate + ATP => N6-(Δ2-isopentenyl)-adenosine 5'-triphosphate + diphosphate (EC 2.5.1.112)
   no enzyme is linked to this step in the database
2. N6-(Δ2-isopentenyl)-adenosine 5'-triphosphate + dioxygen + a reduced [NADPH-hemoprotein reductase] => trans-zeatin riboside triphosphate + an oxidized [NADPH-hemoprotein reductase] + H2O (EC 1.14.14)
   enzyme: isopentenyladenosine-5'-triphosphate-hydroxylase, encoded by DCA19350
3. trans-zeatin riboside triphosphate + H2O => 2 H+ + trans-zeatin riboside diphosphate + phosphate
   no enzyme is linked to this step in the database
4. prenyl diphosphate + ADP => N6-(Δ2-isopentenyl)-adenosine 5'-diphosphate + diphosphate (EC 2.5.1.112)
   no enzyme is linked to this step in the database
5. N6-(Δ2-isopentenyl)-adenosine 5'-diphosphate + dioxygen + a reduced [NADPH-hemoprotein reductase] => trans-zeatin riboside diphosphate + an oxidized [NADPH-hemoprotein reductase] + H2O (EC 1.14.14)
   enzyme: isopentenyladenosine-5'-diphosphate-hydroxylase, encoded by DCA19350
6. trans-zeatin riboside diphosphate + H2O => H+ + trans-zeatin riboside monophosphate + phosphate
   no enzyme is linked to this step in the database
   follows step 3
7. prenyl diphosphate + AMP => N6-(Δ2-isopentenyl)-adenosine 5'-monophosphate + diphosphate (EC 2.5.1.27)
   no enzyme is linked to this step in the database
8. N6-(Δ2-isopentenyl)-adenosine 5'-monophosphate + dioxygen + a reduced [NADPH-hemoprotein reductase] => trans-zeatin riboside monophosphate + an oxidized [NADPH-hemoprotein reductase] + H2O (EC 1.14.14)
   enzyme: N6-(dimethylallyl)adenosine 5'-phosphate-hydroxylase, encoded by DCA19350
9. trans-zeatin riboside monophosphate + H2O => trans-zeatin + D-ribofuranose 5-phosphate
   enzyme: trans-zeatin riboside monophosphate phosphoribohydrolase, encoded by DCA50526, DCA61367, DCA3875, DCA30055, DCA10279, DCA57899, DCA24130
   follows step 6
10. N6-(Δ2-isopentenyl)-adenosine 5'-monophosphate + H2O => D-ribofuranose 5-phosphate + N6-dimethylallyladenine (EC 3.2.2)
   no enzyme is linked to this step in the database
   follows step 7
11. N6-dimethylallyladenine + H2O + an oxidized electron carrier => trans-zeatin + a reduced two electron carrier
   no enzyme is linked to this step in the database

Genes (8): DCA19350, DCA50526, DCA61367, DCA3875, DCA30055, DCA10279, DCA57899, DCA24130

This is the pathway trans-zeatin biosynthesis

Identifier: PWY-2681
Synonyms: trans-cytokinin biosynthesis; AMP-dependent cytokinin biosynthesis
Pathway class: Cytokinin Biosynthesis
Evidence in the reference record: computational

Summary (from the reference record of this pathway):
General Background Cytokinins play important physiological roles in plants, from promotion of cell division, to release of lateral buds from apical dominance or delay of senescence. Although their biological activity, signal transduction and metabolism have long been studied, much remains to be uncovered of their genetics and biosynthesis [PMID 11337393]. The natural cytokinins are adenine derivatives and can be classified by the configuration of their N6-side chain as either isoprenoid or aromatic cytokinins. The most prevalent cytokinins by far are those with an unsaturated isoprenoid side chain, and in particular those with a trans-hydroxylated N6-side chain, such as trans-zeatin and its derivatives. In terms of biological activity, it would seem that, at least in the plant Arabidopsis thaliana, two cytokinin species: trans-zeatin (tZ) and N6-dimethylallyladenine (iP), are considered to be active forms. By contrast, cis-zeatin (cZ) exhibits only low or no activity in this plant. It has been suggested that cis-zeatin might contribute to the synthesis of trans-zeatin through interconversion by a zeatin cis-trans-isomerase [PMID 12231873]. The biosynthesis of cis-zeatin is described in cis-zeatin biosynthesis. Multiple routes have been proposed for the biosynthesis of trans-zeatin. One pathway is described here. A second, tRNA pathway has been proposed based on the discovery that some tRNA molecules contain an isopentenyl adenosine (iPA) residue at the site adjacent to the anticodon [PMID 402938]. The modification is catalyzed by an enzyme that has been identified in various organisms including Escherichia coli [PMID 4346747], Saccharomyces cerevisiae [PMID 4311031], Lactobacillus acidophilus [PMID 809333], Homo sapiens [PMID 11111046] and Zea mays [PMID 342386]. About This Pathway The pathway thought to produce the majority of de novo cytokinins utilizes dimethylallyl diphosphate and AMP, ADP or ATP as substrates, and proceeds via the intermediate N6-(Δ2-isopentenyl)-adenosine 5'-monophosphate. The isopentenyl group of dimethylallyl diphosphate is transferred to the N6 of AMP, ADP or ATP, resulting in the production of N6-(Δ2-isopentenyl)-adenosine 5'-monophosphate, N6-(Δ2-isopentenyl)-adenosine 5'-diphosphate and N6-(Δ2-isopentenyl)-adenosine 5'-triphosphate, respectively. These reactions are catalyzed by a single enzyme, adenylate isopentenyltransferase. In Arabidopsis thaliana seven IPT genes have been identified [PMID 11313355, 11479373, 12734720]. It has been shown that an enzyme encoded by the LOG gene removes the phosphoribosyl group from N6-(Δ2-isopentenyl)-adenosine 5'-monophosphate, producing N6-dimethylallyladenine, which can be converted to the active trans-zeatin by a single hydroxylation reaction [PMID 17287810]. In addition, another hydroxylase in known to act on N6-(Δ2-isopentenyl)-adenosine 5'-monophosphate, N6-(Δ2-isopentenyl)-adenosine 5'-diphosphate and N6-(Δ2-isopentenyl)-adenosine 5'-triphosphate, converting them to trans-zeatin ribosides [PMID 15280363]. Following the removal of the phosphate groups from the di- and tri-phosphate forms, the product, trans-zeatin riboside monophosphate, is converted to the active form by the LOG-encoded phosphoribohydrolase [PMID 17287810]. Two possible sources exist for the prenyl group: the mevalonate pathway (MVA) and the methylerythritol phosphate pathway (MEP). In Arabidopsis thaliana, the plastidic MEP pathway is at the origin of the trans-zeatin species, whereas the cis-zeatin derivatives use the cytosolic MVA pathway [PMID 14726522].
